Organism: Nocardioides turkmenicus. Proteins placed by automatic annotation (unreviewed entries).

Member: enoyl-[acyl-carrier-protein] reductase (NADH) (EC 1.3.1.9). Genes: fabI (G5C66_11025, A0A6M1R6U1)
  a 2,3-saturated acyl-[ACP] + NAD(+) = a (2E)-enoyl-[ACP] + NADH + H(+) [RHEA:10240]

Pathway: mycolic acid biosynthesis (lipid metabolism) in Nocardioides turkmenicus.
